Urate degradation in Blastobotrys ciferrii

Class: Purine metabolism. Proteins placed by automatic annotation (unreviewed entries).

Sub-pathway: (S)-allantoin from urate
Step 1 of 3: factor independent urate hydroxylase (EC 1.7.3.3). Genes: TRICI_004865 (A0A642UYA3), TRICI_004205 (A0A642V2W5), TRICI_002907 (A0A642VBG7)
  urate + O2 + H2O = 5-hydroxyisourate + H2O2 [RHEA:21368]
